Peptidoglycan biosynthesis in Leucobacter denitrificans

Class: Cell wall biogenesis. Proteins placed by automatic annotation (unreviewed entries).

Member: D-alanine--D-alanine ligase (EC 6.3.2.4). Genes: ddl (H9L06_01240, A0A7G9S7J1)
  2 D-alanine + ATP = D-alanyl-D-alanine + ADP + phosphate + H(+) [RHEA:11224]
Member: UDP-N-acetylmuramate dehydrogenase (EC 1.3.1.98). Genes: murB (H9L06_05870, A0A7G9S7V0)
  UDP-N-acetyl-alpha-D-muramate + NADP(+) = UDP-N-acetyl-3-O-(1-carboxyvinyl)-alpha-D-glucosamine + NADPH + H(+) [RHEA:12248]
Member: glutamate racemase (EC 5.1.1.3). Genes: murI (H9L06_01125, A0A7G9S590)
  L-glutamate = D-glutamate [RHEA:12813]
Member: UDP-N-acetylmuramoyl-L-alanine--D-glutamate ligase (EC 6.3.2.9). Genes: murD (H9L06_03020, A0A7G9S648)
  UDP-N-acetyl-alpha-D-muramoyl-L-alanine + D-glutamate + ATP = UDP-N-acetyl-alpha-D-muramoyl-L-alanyl-D-glutamate + ADP + phosphate + H(+) [RHEA:16429]
Member: UDP-N-acetylglucosamine 1-carboxyvinyltransferase (EC 2.5.1.7). Genes: murA (H9L06_01225, A0A7G9S7J0)
  phosphoenolpyruvate + UDP-N-acetyl-alpha-D-glucosamine = UDP-N-acetyl-3-O-(1-carboxyvinyl)-alpha-D-glucosamine + phosphate [RHEA:18681]
Member: UDP-N-acetylmuramate--L-alanine ligase (EC 6.3.2.8). Genes: murC (H9L06_03000, A0A7G9S646)
  UDP-N-acetyl-alpha-D-muramate + L-alanine + ATP = UDP-N-acetyl-alpha-D-muramoyl-L-alanine + ADP + phosphate + H(+) [RHEA:23372]
Member: UDP-N-acetylmuramoyl-tripeptide--D-alanyl-D-alanine ligase (EC 6.3.2.10). Genes: murF (H9L06_03030, A0A7G9S650)
  D-alanyl-D-alanine + UDP-N-acetyl-alpha-D-muramoyl-L-alanyl-gamma-D-glutamyl-meso-2,6-diaminopimelate + ATP = UDP-N-acetyl-alpha-D-muramoyl-L-alanyl-gamma-D-glutamyl-meso-2,6-diaminopimeloyl-D-alanyl-D-alanine + ADP + phosphate + H(+) [RHEA:28374]
Member: phospho-N-acetylmuramoyl-pentapeptide-transferase (EC 2.7.8.13). Genes: mraY (H9L06_03025, A0A7G9S649)
  UDP-N-acetyl-alpha-D-muramoyl-L-alanyl-gamma-D-glutamyl-meso-2,6-diaminopimeloyl-D-alanyl-D-alanine + di-trans,octa-cis-undecaprenyl phosphate = di-trans,octa-cis-undecaprenyl diphospho-N-acetyl-alpha-D-muramoyl-L-alanyl-D-glutamyl-meso-2,6-diaminopimeloyl-D-alanyl-D-alanine + UMP [RHEA:28386]
Member: undecaprenyldiphospho-muramoylpentapeptide beta-N-acetylglucosaminyltransferase (EC 2.4.1.227). Genes: murG (H9L06_03010, A0A7G9S647)
  di-trans,octa-cis-undecaprenyl diphospho-N-acetyl-alpha-D-muramoyl-L-alanyl-D-glutamyl-meso-2,6-diaminopimeloyl-D-alanyl-D-alanine + UDP-N-acetyl-alpha-D-glucosamine = di-trans,octa-cis-undecaprenyl diphospho-[N-acetyl-alpha-D-glucosaminyl-(1->4)]-N-acetyl-alpha-D-muramoyl-L-alanyl-D-glutamyl-meso-2,6-diaminopimeloyl-D-alanyl-D-alanine + UDP + H(+) [RHEA:31227]
Member: lipid II isoglutaminyl synthase (glutamine-hydrolyzing) (EC 6.3.5.13); glutaminase (EC 3.5.1.2). Genes: gatD (H9L06_01500, A0A7G9S5F4)
  beta-D-GlcNAc-(1->4)-Mur2Ac(oyl-L-Ala-gamma-D-Glu-L-Lys-D-Ala-D-Ala)-di-trans,octa-cis-undecaprenyl diphosphate + L-glutamine + ATP + H2O = beta-D-GlcNAc-(1->4)-Mur2Ac(oyl-L-Ala-D-isoglutaminyl-L-Lys-D-Ala-D-Ala)-di-trans,octa-cis-undecaprenyl diphosphate + L-glutamate + ADP + phosphate + H(+) [RHEA:57928]
  L-glutamine + H2O = L-glutamate + NH4(+) [RHEA:15889]
Member: lipid II isoglutaminyl synthase (glutamine-hydrolyzing) (EC 6.3.5.13). Genes: murT (H9L06_01495, A0A7G9S5F3)
  beta-D-GlcNAc-(1->4)-Mur2Ac(oyl-L-Ala-gamma-D-Glu-L-Lys-D-Ala-D-Ala)-di-trans,octa-cis-undecaprenyl diphosphate + L-glutamine + ATP + H2O = beta-D-GlcNAc-(1->4)-Mur2Ac(oyl-L-Ala-D-isoglutaminyl-L-Lys-D-Ala-D-Ala)-di-trans,octa-cis-undecaprenyl diphosphate + L-glutamate + ADP + phosphate + H(+) [RHEA:57928]
  beta-D-GlcNAc-(1->4)-Mur2Ac(oyl-L-Ala-gamma-D-Glu-L-Lys-D-Ala-D-Ala)-di-trans,octa-cis-undecaprenyl diphosphate + ATP = beta-D-GlcNAc-(1->4)-Mur2Ac(oyl-L-Ala-gamma-D-O-P-Glu-L-Lys-D-Ala-D-Ala)-di-trans,octa-cis-undecaprenyl diphosphate + ADP [RHEA:59488]
  beta-D-GlcNAc-(1->4)-Mur2Ac(oyl-L-Ala-gamma-D-O-P-Glu-L-Lys-D-Ala-D-Ala)-di-trans,octa-cis-undecaprenyl diphosphate + NH4(+) = beta-D-GlcNAc-(1->4)-Mur2Ac(oyl-L-Ala-D-isoglutaminyl-L-Lys-D-Ala-D-Ala)-di-trans,octa-cis-undecaprenyl diphosphate + phosphate + H(+) [RHEA:57932]
Other members. Genes: murE (H9L06_03035, A0A7G9S7N5)
